# Protein homeostasis > ubiquitin-proteasome system > ubiquitin-fold protein deconjugation > ubiquitin deconjugation > UBP deubiquitinase activities > deubiquitinase (UBP22)

Organism: Erigeron canadensis
Source: MapMan bin assignment (PLAZA 5.0)

Genes assigned to this bin (2):
- ECA246G3455
- ECA236G0724

Identifier: 19.2.3.1.1.7
Parent bin: Protein homeostasis > ubiquitin-proteasome system > ubiquitin-fold protein deconjugation > ubiquitin deconjugation > UBP deubiquitinase activities
